A KEGG organism pathway
Organism: Kitasatospora cathayae (Prokaryotes > Bacteria > Actinomycetota > Kitasatospora)
Derived from the reference map by orthology, which does not show that the pathway is active here.
Only part of this genome's gene assignments is listed here.

## Reaction sequence 1 (genes listed for only part of it)
Step 1: UDP => dUDP. Reaction R02018.
Step 2: dUDP <=> dUTP. ATP + dUDP <=> ADP + dUTP (R02331, EC 2.7.4.6). Catalysed by nucleoside-diphosphate kinase: ndk (O1G21_25625).
Step 3: dUTP => dUMP. dUTP + H2O <=> dUMP + Diphosphate (R02100, EC 3.6.1.23). Catalysed by dUTP diphosphatase: dut (O1G21_13150).
Step 4: dUMP => dTMP. 5,10-Methylenetetrahydrofolate + dUMP + NADPH + H+ <=> Tetrahydrofolate + dTMP + NADP+ (R06613, EC 2.1.1.148). Catalysed by thymidylate synthase (FAD): thyX (O1G21_25315).
Step 5: dTMP => dTDP. ATP + dTMP <=> ADP + dTDP (R02094, EC 2.7.4.9). Catalysed by dTMP kinase: tmk (O1G21_21125).
Step 6: dTDP <=> dTTP. ATP + dTDP <=> ADP + dTTP (R02093, EC 2.7.4.6). Catalysed by nucleoside-diphosphate kinase: ndk.

## Reaction sequence 2 (genes listed for only part of it)
Step 1: UMP <=> UDP. ATP + UMP <=> ADP + UDP (R00158, EC 2.7.4.22). Catalysed by uridylate kinase: pyrH (O1G21_13770).
Step 2: UDP <=> UTP. ATP + UDP <=> ADP + UTP (R00156, EC 2.7.4.6). Catalysed by nucleoside-diphosphate kinase: ndk.
Step 3: UTP => CTP. Reaction R00571 or R00573.
Step 4: CTP <=> CDP. ATP + CDP <=> ADP + CTP (R00570, EC 2.7.4.6). Catalysed by nucleoside-diphosphate kinase: ndk.

## Further reactions
5,6-Dihydrouracil <=> 3-Ureidopropionate. 5,6-Dihydrouracil + H2O <=> 3-Ureidopropionate (R02269, EC 3.5.2.2). Catalysed by dihydropyrimidinase: hydA (O1G21_09080).
(R)-5,6-Dihydrothymine <=> (R)-3-Ureidoisobutyrate. (R)-5,6-Dihydrothymine + H2O <=> (R)-3-Ureidoisobutyrate (R03055, EC 3.5.2.2). Catalysed by dihydropyrimidinase: hydA.
L-Glutamine => Carbamoyl phosphate. 2 ATP + L-Glutamine + HCO3- + H2O <=> 2 ADP + Orthophosphate + L-Glutamate + Carbamoyl phosphate (R00575, EC 6.3.5.5). Catalysed by carbamoyl-phosphate synthase large subunit: carB (O1G21_31415); carbamoyl-phosphate synthase small subunit: carA (O1G21_31410).
N-Carbamoyl-L-aspartate <=> (S)-Dihydroorotate. (S)-Dihydroorotate + H2O <=> N-Carbamoyl-L-aspartate (R01993, EC 3.5.2.3). Catalysed by dihydroorotase: O1G21_31400.
(S)-Dihydroorotate <=> Orotate. (S)-Dihydroorotate + Quinone <=> Orotate + Hydroquinone (R01868, EC 1.3.5.2). Catalysed by dihydroorotate dehydrogenase: O1G21_31420.
Orotidine 5'-phosphate => UMP. Orotidine 5'-phosphate <=> UMP + CO2 (R00965, EC 4.1.1.23). Catalysed by orotidine-5'-phosphate decarboxylase: pyrF (O1G21_31425).
Uracil => UMP. UMP + Diphosphate <=> Uracil + 5-Phospho-alpha-D-ribose 1-diphosphate (R00966, EC 2.4.2.9). Catalysed by uracil phosphoribosyltransferase: upp (O1G21_20610); pyrimidine operon attenuation protein / uracil phosphoribosyltransferase: pyrR (O1G21_31390).
dUMP => dUDP. ATP + dUMP <=> ADP + dUDP (R02098, EC 2.7.4.9). Catalysed by dTMP kinase: tmk.
CMP <=> CDP. ATP + CMP <=> ADP + CDP (R00512, EC 2.7.4.25). Catalysed by CMP/dCMP kinase: cmk (O1G21_11340).
dCDP <=> dCTP. ATP + dCDP <=> ADP + dCTP (R02326, EC 2.7.4.6). Catalysed by nucleoside-diphosphate kinase: ndk.
dCMP <=> dCDP. ATP + dCMP <=> ADP + dCDP (R01665, EC 2.7.4.25). Catalysed by CMP/dCMP kinase: cmk.
2'-Deoxy-5-hydroxymethylcytidine-5'-diphosphate => 2'-Deoxy-5-hydroxymethylcytidine-5'-triphosphate. 2'-Deoxy-5-hydroxymethylcytidine-5'-diphosphate + ATP <=> 2'-Deoxy-5-hydroxymethylcytidine-5'-triphosphate + ADP (R00139, EC 2.7.4.6). Catalysed by nucleoside-diphosphate kinase: ndk.
dCTP => dUTP. dCTP + H2O <=> dUTP + Ammonia (R02325, EC 3.5.4.13). Catalysed by dCTP deaminase: dcd (O1G21_20320).

The pathway described above: Pyrimidine metabolism - Kitasatospora cathayae
KEGG pathway kch00240
Class: Metabolism > Nucleotide metabolism

## Modules complete in this genome
Pyrimidine deoxyribonucleotide biosynthesis, UDP => dTTP (M00938)
